Target: Cd68
Organism: Mus musculus (translated from human by orthology)
Evidence: text mining, prediction, high-throughput screens or automatic expansion of pathway diagrams; not curated as such by hand
Identifier: P31996
Protein name: Macrosialin

Text-mined or predicted regulation:
Cebpa (CCAAT/enhancer-binding protein alpha) induces transcription of Cd68 [GEREDB, PAZAR, DoRothEA confidence D; PMID 12522006]
Jun (Transcription factor Jun) induces transcription of Cd68 [ExTRI, GEREDB; PMID 9479000]
Transcription factors without a cited paper, each regulates transcription of Cd68: Bcl11a, Bcl3, Bclaf1, Jund, Pax5, Rxra, Sin3a [ENCODE-proximal]; Egr1, Ets1, Hnf4a, Vdr [PAZAR, DoRothEA confidence D]